Target: Hivep1
Organism: Rattus norvegicus (translated from human by orthology)
Identifier: F1M9H4

Regulation collected from pathway and interaction resources:
A6JJR8 acts on Hivep1 [ELM, NetworKIN, SPIKE; PMID 26538579, 17570479, 20936779]
Signalling regulators without a cited paper, each acts on Hivep1: Chek1 [HPRD, PhosphoSite, iPTMnet]
A0A0G2JSI8 regulates transcription of Hivep1 [HTRIdb; PMID 20610535]
Foxp3 regulates transcription of Hivep1 [HTRIdb; PMID 20554955]
Binding partners, no direction known: A0A8I6GL70 [HPRD, SPIKE; PMID 16713569]; A6ILJ1 [HPRD, SPIKE; PMID 16169070, 17145710]; Atxn1 [HPRD, IntAct, Lit-BM-17, SPIKE; PMID 16713569, 23414517]; Rab1A [HPRD, SPIKE; PMID 16169070, 16713569]; Smad3 [HPRD, Lit-BM-17, SPIKE; PMID 15231748, 21988832, 16713569]